Pyruvate fermentation in Actinoplanes philippinensis

Class: Fermentation. Proteins placed by automatic annotation (unreviewed entries).

Sub-pathway: formate from pyruvate
Step 1 of 1: formate C-acetyltransferase (EC 2.3.1.54). Genes: SAMN05421541_107425 (A0A1I2H327)
  formate + acetyl-CoA = pyruvate + CoA [RHEA:11844]
